quercetin gentiotetraside biosynthesis

Organism: Zea mays Ki3
Source: MaizeGDB_E2P2_Ki3 E2P2 pathway table (computationally predicted pathway/genome database)

Reaction steps:
1. quercetin + UDP-α-D-glucose => UDP + quercetin-3-O-β-D-glucoside + H+ (EC 2.4.1.91; RXN1F-462)
   enzyme: flavonol 3-O-glucosyltransferase, encoded by Zm00029ab059490, Zm00029ab059530, Zm00029ab070180, Zm00029ab072730, Zm00029ab078410, Zm00029ab101020, Zm00029ab101680, Zm00029ab101700, Zm00029ab111830, Zm00029ab206160, Zm00029ab208620, Zm00029ab250390, Zm00029ab255680, Zm00029ab258270, Zm00029ab292770, Zm00029ab318520, Zm00029ab319090, Zm00029ab319100, Zm00029ab347840, Zm00029ab402590, Zm00029ab402600, Zm00029ab451400, Zm00029ab451820
2. quercetin-3-O-β-D-glucoside + UDP-α-D-glucose => quercetin-3-gentiobioside + UDP (EC 2.4.1; RXN-13797)
   no enzyme is linked to this step in the database
3. UDP-α-D-glucose + quercetin-3-gentiobioside => quercetin-3-gentiotrioside + UDP + H+ (EC 2.4.1.-; RXN-13798)
   no enzyme is linked to this step in the database
4. UDP-α-D-glucose + quercetin-3-gentiotrioside => quercetin-3-gentiotetraside + UDP + H+ (EC 2.4.1.-; RXN-13799)
   no enzyme is linked to this step in the database

Genes (23): Zm00029ab059490, Zm00029ab059530, Zm00029ab070180, Zm00029ab072730, Zm00029ab078410, Zm00029ab101020, Zm00029ab101680, Zm00029ab101700, Zm00029ab111830, Zm00029ab206160, Zm00029ab208620, Zm00029ab250390, Zm00029ab255680, Zm00029ab258270, Zm00029ab292770, Zm00029ab318520, Zm00029ab319090, Zm00029ab319100, Zm00029ab347840, Zm00029ab402590, Zm00029ab402600, Zm00029ab451400, Zm00029ab451820

Identifier: PWY-7137
Pathway class: Flavonol Biosynthesis
Linked pathways: quercetin -> flavonol biosynthesis
Expected taxonomic range: Magnoliopsida
Expected taxonomic range: Magnoliopsida
References: PMID 11130659, 20921162, 17935117, 19075837, 16137727, 12946402, 10973093, 14644434, 15842621, 19561332, 17940060

Summary (from the reference record of this pathway):
Flavonoids belong to one of the best studied secondary metabolite classes because of the important roles they play in a plants life and the beneficiary effects they have on human health. The functions of the widely-distributed flavonoids are variegated and often distinct from each other within the plant kingdom reaching from pigmentation, pollinator attraction and UV screen to acting as signaling molecules between species, regulatory and hormonal functions and defense [PMID 11130659] [PMID 20921162]. Flavonoids exhibit antioxidant, antiallergenic, anti-inflammatory, anti-cancer and neuropharmacological activities [PMID 17935117] [PMID 19075837] which have been extensively exploited for long-term health benefits in humans. The vast structural diversity of flavonoids (~9000 compounds) can be attributed to modifications of the flavonoid core skeleton by e.g. glycolysation, acylation, methylation, prenylation and hydroxylation [PMID 16137727] [PMID 12946402]. Glycosylation not only contributes to the variety and complexity of flavonoids but also enhances their water solubility and consequently improves their chemical stability, metabolic availability and bioactivity [PMID 10973093]. Glycosyltransferases which attach additional sugar groups to existing sugar moieties of glucosides are less frequently reported in the literature despite the fact that the resulting compounds have been shown to further increase water solubility [PMID 14644434] and participate in the modification of physiological traits like color [PMID 15842621] and taste (see naringenin glycoside biosynthesis). The formation of quercetin gentiotetroside is based on the catalytic activity of a flavonol 1,6-glucosyltransferase which sequentially elongates the glucosidic side-chain of quercetin-3-glucoside by 1,6-addition of β-D-glucose to the respective terminal β-D-glucose of the growing gentioside (this pathway), (+)-sesaminol 2-O-β-D-glucoside (see sesaminol glucoside biosynthesis) and curcumin monoglucoside (see curcumin glucoside biosynthesis). The flavonol 1,6-glucosyltransferase (UGT3) did not express activity towards aglycones but accepted other monoglucosylated flavonols such as myricetin 3-O-glucoside and kaempferol-3-glucoside, the flavone glucosides apigenin 7-O-β-D-glucoside and luteolin 7-O-glucoside and the flavanone glucoside genistin forming the corresponding gentiobiosides with varying catalytic efficiency [PMID 19561332] [PMID 17940060]. However, phenolic gentiosides have not yet been identified in Catharanthus roseus and the in vivo activity of UGT3 remains to be shown.
